A KEGG organism pathway
Organism: Suncus etruscus (white-toothed pygmy shrew) (Eukaryotes > Animals > Mammals > Eulipotyphla)
The steps and any description are KEGG's general ones. This genome's genes are matched to them by orthology.

[Reaction sequence 1]
1) Acetyl-[acyl-carrier protein] + Malonyl-[acyl-carrier protein] => Acetoacetyl-[acp]. Acetyl-[acyl-carrier protein] + Malonyl-[acyl-carrier protein] <=> Acetoacetyl-[acp] + CO2 + Acyl-carrier protein (R04355, EC 2.3.1.179, 2.3.1.85). Catalysed by fatty acid synthase, animal type: FASN (126013899); 3-oxoacyl-[acyl-carrier-protein] synthase II: OXSM (125997879).
2) Acetoacetyl-[acp] <=> (3R)-3-Hydroxybutanoyl-[acyl-carrier protein]. (3R)-3-Hydroxybutanoyl-[acyl-carrier protein] + NADP+ <=> Acetoacetyl-[acp] + NADPH + H+ (R04533, EC 2.3.1.85, 1.1.1.-). Catalysed by fatty acid synthase, animal type: FASN; carbonyl reductase 4 / 3-oxoacyl-[acyl-carrier protein] reductase beta subunit: CBR4 (126005979).
3) (3R)-3-Hydroxybutanoyl-[acyl-carrier protein] <=> But-2-enoyl-[acyl-carrier protein]. (3R)-3-Hydroxybutanoyl-[acyl-carrier protein] <=> But-2-enoyl-[acyl-carrier protein] + H2O (R04428, EC 2.3.1.85, 4.2.1.-). Catalysed by fatty acid synthase, animal type: FASN; 3-hydroxyacyl-thioester dehydratase, animal type: HTD2 (126013223), 126026117.
4) But-2-enoyl-[acyl-carrier protein] <=> Butyryl-[acp]. Butyryl-[acp] + NADP+ <=> But-2-enoyl-[acyl-carrier protein] + NADPH + H+ (R04430, EC 2.3.1.85, 1.3.1.-). Catalysed by fatty acid synthase, animal type: FASN; mitochondrial enoyl-[acyl-carrier protein] reductase / trans-2-enoyl-CoA reductase: MECR (126011156).
5) Butyryl-[acp] + Malonyl-[acyl-carrier protein] => 3-Oxohexanoyl-[acp]. Butyryl-[acp] + Malonyl-[acyl-carrier protein] <=> 3-Oxohexanoyl-[acp] + CO2 + Acyl-carrier protein (R04952, EC 2.3.1.179, 2.3.1.85). Catalysed by fatty acid synthase, animal type: FASN; 3-oxoacyl-[acyl-carrier-protein] synthase II: OXSM.
6) 3-Oxohexanoyl-[acp] <=> (3R)-3-Hydroxyhexanoyl-[acyl-carrier protein]. (3R)-3-Hydroxyhexanoyl-[acyl-carrier protein] + NADP+ <=> 3-Oxohexanoyl-[acp] + NADPH + H+ (R04953, EC 2.3.1.85, 1.1.1.-). Catalysed by fatty acid synthase, animal type: FASN; carbonyl reductase 4 / 3-oxoacyl-[acyl-carrier protein] reductase beta subunit: CBR4.
7) (3R)-3-Hydroxyhexanoyl-[acyl-carrier protein] <=> trans-Hex-2-enoyl-[acp]. (3R)-3-Hydroxyhexanoyl-[acyl-carrier protein] <=> trans-Hex-2-enoyl-[acp] + H2O (R04954, EC 2.3.1.85, 4.2.1.-). Catalysed by fatty acid synthase, animal type: FASN; 3-hydroxyacyl-thioester dehydratase, animal type: HTD2, 126026117.
8) trans-Hex-2-enoyl-[acp] <=> Hexanoyl-[acp]. Hexanoyl-[acp] + NADP+ <=> trans-Hex-2-enoyl-[acp] + NADPH + H+ (R04956, EC 2.3.1.85, 1.3.1.-). Catalysed by fatty acid synthase, animal type: FASN; mitochondrial enoyl-[acyl-carrier protein] reductase / trans-2-enoyl-CoA reductase: MECR.
9) Hexanoyl-[acp] + Malonyl-[acyl-carrier protein] => 3-Oxooctanoyl-[acp]. Hexanoyl-[acp] + Malonyl-[acyl-carrier protein] <=> 3-Oxooctanoyl-[acp] + CO2 + Acyl-carrier protein (R04957, EC 2.3.1.179, 2.3.1.85). Catalysed by fatty acid synthase, animal type: FASN; 3-oxoacyl-[acyl-carrier-protein] synthase II: OXSM.
10) 3-Oxooctanoyl-[acp] <=> (3R)-3-Hydroxyoctanoyl-[acyl-carrier protein]. (3R)-3-Hydroxyoctanoyl-[acyl-carrier protein] + NADP+ <=> 3-Oxooctanoyl-[acp] + NADPH + H+ (R04536, EC 2.3.1.85, 1.1.1.-). Catalysed by fatty acid synthase, animal type: FASN; carbonyl reductase 4 / 3-oxoacyl-[acyl-carrier protein] reductase beta subunit: CBR4.
11) (3R)-3-Hydroxyoctanoyl-[acyl-carrier protein] <=> trans-Oct-2-enoyl-[acp]. (3R)-3-Hydroxyoctanoyl-[acyl-carrier protein] <=> trans-Oct-2-enoyl-[acp] + H2O (R04537, EC 2.3.1.85, 4.2.1.-). Catalysed by fatty acid synthase, animal type: FASN; 3-hydroxyacyl-thioester dehydratase, animal type: HTD2, 126026117.
12) trans-Oct-2-enoyl-[acp] <=> Octanoyl-[acp]. Octanoyl-[acp] + NADP+ <=> trans-Oct-2-enoyl-[acp] + NADPH + H+ (R04959, EC 2.3.1.85, 1.3.1.-). Catalysed by fatty acid synthase, animal type: FASN; mitochondrial enoyl-[acyl-carrier protein] reductase / trans-2-enoyl-CoA reductase: MECR.
13) Octanoyl-[acp] + Malonyl-[acyl-carrier protein] => 3-Oxodecanoyl-[acp]. Octanoyl-[acp] + Malonyl-[acyl-carrier protein] <=> 3-Oxodecanoyl-[acp] + CO2 + Acyl-carrier protein (R04960, EC 2.3.1.179, 2.3.1.85). Catalysed by fatty acid synthase, animal type: FASN; 3-oxoacyl-[acyl-carrier-protein] synthase II: OXSM.
14) 3-Oxodecanoyl-[acp] <=> (3R)-3-Hydroxydecanoyl-[acyl-carrier protein]. (3R)-3-Hydroxydecanoyl-[acyl-carrier protein] + NADP+ <=> 3-Oxodecanoyl-[acp] + NADPH (R04534, EC 2.3.1.85, 1.1.1.-). Catalysed by fatty acid synthase, animal type: FASN; carbonyl reductase 4 / 3-oxoacyl-[acyl-carrier protein] reductase beta subunit: CBR4.
15) (3R)-3-Hydroxydecanoyl-[acyl-carrier protein] <=> trans-Dec-2-enoyl-[acp]. (3R)-3-Hydroxydecanoyl-[acyl-carrier protein] <=> trans-Dec-2-enoyl-[acp] + H2O (R04535, EC 2.3.1.85, 4.2.1.-). Catalysed by fatty acid synthase, animal type: FASN; 3-hydroxyacyl-thioester dehydratase, animal type: HTD2, 126026117.
16) trans-Dec-2-enoyl-[acp] <=> Decanoyl-[acp]. Decanoyl-[acp] + NADP+ <=> trans-Dec-2-enoyl-[acp] + NADPH + H+ (R04962, EC 2.3.1.85, 1.3.1.-). Catalysed by fatty acid synthase, animal type: FASN; mitochondrial enoyl-[acyl-carrier protein] reductase / trans-2-enoyl-CoA reductase: MECR.
17) Decanoyl-[acp] + Malonyl-[acyl-carrier protein] => 3-Oxododecanoyl-[acp]. Decanoyl-[acp] + Malonyl-[acyl-carrier protein] <=> 3-Oxododecanoyl-[acp] + CO2 + Acyl-carrier protein (R04963, EC 2.3.1.179, 2.3.1.85). Catalysed by fatty acid synthase, animal type: FASN; 3-oxoacyl-[acyl-carrier-protein] synthase II: OXSM.
18) 3-Oxododecanoyl-[acp] <=> (3R)-3-Hydroxydodecanoyl-[acyl-carrier protein]. (3R)-3-Hydroxydodecanoyl-[acyl-carrier protein] + NADP+ <=> 3-Oxododecanoyl-[acp] + NADPH + H+ (R04964, EC 2.3.1.85, 1.1.1.-). Catalysed by fatty acid synthase, animal type: FASN; carbonyl reductase 4 / 3-oxoacyl-[acyl-carrier protein] reductase beta subunit: CBR4.
19) (3R)-3-Hydroxydodecanoyl-[acyl-carrier protein] <=> trans-Dodec-2-enoyl-[acp]. (3R)-3-Hydroxydodecanoyl-[acyl-carrier protein] <=> trans-Dodec-2-enoyl-[acp] + H2O (R04965, EC 2.3.1.85, 4.2.1.-). Catalysed by fatty acid synthase, animal type: FASN; 3-hydroxyacyl-thioester dehydratase, animal type: HTD2, 126026117.
20) trans-Dodec-2-enoyl-[acp] <=> Dodecanoyl-[acyl-carrier protein]. Dodecanoyl-[acyl-carrier protein] + NADP+ <=> trans-Dodec-2-enoyl-[acp] + NADPH + H+ (R04725, EC 2.3.1.85, 1.3.1.-). Catalysed by fatty acid synthase, animal type: FASN; mitochondrial enoyl-[acyl-carrier protein] reductase / trans-2-enoyl-CoA reductase: MECR.
21) Dodecanoyl-[acyl-carrier protein] + Malonyl-[acyl-carrier protein] => 3-Oxotetradecanoyl-[acp]. Dodecanoyl-[acyl-carrier protein] + Malonyl-[acyl-carrier protein] <=> 3-Oxotetradecanoyl-[acp] + CO2 + Acyl-carrier protein (R04726, EC 2.3.1.179, 2.3.1.85). Catalysed by fatty acid synthase, animal type: FASN; 3-oxoacyl-[acyl-carrier-protein] synthase II: OXSM.
22) 3-Oxotetradecanoyl-[acp] <=> (3R)-3-Hydroxytetradecanoyl-[acyl-carrier protein]. (3R)-3-Hydroxytetradecanoyl-[acyl-carrier protein] + NADP+ <=> 3-Oxotetradecanoyl-[acp] + NADPH + H+ (R04566, EC 2.3.1.85, 1.1.1.-). Catalysed by fatty acid synthase, animal type: FASN; carbonyl reductase 4 / 3-oxoacyl-[acyl-carrier protein] reductase beta subunit: CBR4.
23) (3R)-3-Hydroxytetradecanoyl-[acyl-carrier protein] <=> trans-Tetradec-2-enoyl-[acp]. (3R)-3-Hydroxytetradecanoyl-[acyl-carrier protein] <=> trans-Tetradec-2-enoyl-[acp] + H2O (R04568, EC 2.3.1.85, 4.2.1.-). Catalysed by fatty acid synthase, animal type: FASN; 3-hydroxyacyl-thioester dehydratase, animal type: HTD2, 126026117.
24) trans-Tetradec-2-enoyl-[acp] <=> Tetradecanoyl-[acp]. Tetradecanoyl-[acp] + NADP+ <=> trans-Tetradec-2-enoyl-[acp] + NADPH + H+ (R04967, EC 2.3.1.85, 1.3.1.-). Catalysed by fatty acid synthase, animal type: FASN; mitochondrial enoyl-[acyl-carrier protein] reductase / trans-2-enoyl-CoA reductase: MECR.
25) Tetradecanoyl-[acp] + Malonyl-[acyl-carrier protein] => 3-Oxohexadecanoyl-[acp]. Tetradecanoyl-[acp] + Malonyl-[acyl-carrier protein] <=> 3-Oxohexadecanoyl-[acp] + CO2 + Acyl-carrier protein (R04968, EC 2.3.1.179, 2.3.1.85). Catalysed by fatty acid synthase, animal type: FASN; 3-oxoacyl-[acyl-carrier-protein] synthase II: OXSM.
26) 3-Oxohexadecanoyl-[acp] <=> (3R)-3-Hydroxypalmitoyl-[acyl-carrier protein]. (3R)-3-Hydroxypalmitoyl-[acyl-carrier protein] + NADP+ <=> 3-Oxohexadecanoyl-[acp] + NADPH + H+ (R04543, EC 2.3.1.85, 1.1.1.-). Catalysed by fatty acid synthase, animal type: FASN; carbonyl reductase 4 / 3-oxoacyl-[acyl-carrier protein] reductase beta subunit: CBR4.
27) (3R)-3-Hydroxypalmitoyl-[acyl-carrier protein] <=> trans-Hexadec-2-enoyl-[acp]. (3R)-3-Hydroxypalmitoyl-[acyl-carrier protein] <=> trans-Hexadec-2-enoyl-[acp] + H2O (R04544, EC 2.3.1.85, 4.2.1.-). Catalysed by fatty acid synthase, animal type: FASN; 3-hydroxyacyl-thioester dehydratase, animal type: HTD2, 126026117.
28) trans-Hexadec-2-enoyl-[acp] <=> Hexadecanoyl-[acp]. Hexadecanoyl-[acp] + NADP+ <=> trans-Hexadec-2-enoyl-[acp] + NADPH + H+ (R04970, EC 2.3.1.85, 1.3.1.-). Catalysed by fatty acid synthase, animal type: FASN; mitochondrial enoyl-[acyl-carrier protein] reductase / trans-2-enoyl-CoA reductase: MECR.

[Reaction sequence 2]
1) Acetyl-CoA <=> Malonyl-CoA. ATP + Acetyl-CoA + HCO3- <=> ADP + Orthophosphate + Malonyl-CoA (R00742, EC 6.4.1.2). Catalysed by acetyl-CoA carboxylase / biotin carboxylase 2: ACACB (126031109); acetyl-CoA carboxylase / biotin carboxylase 1: ACACA (126007770).
2) Malonyl-CoA => Malonyl-[acyl-carrier protein]. Malonyl-CoA + Acyl-carrier protein <=> CoA + Malonyl-[acyl-carrier protein] (R01626, EC 2.3.1.39, 2.3.1.85). Catalysed by [acyl-carrier-protein] S-malonyltransferase: MCAT (126006188); fatty acid synthase, animal type: FASN.
3) From the substrate of step 1: Acetyl-CoA => Acetyl-[acyl-carrier protein]. Acetyl-CoA + Acyl-carrier protein <=> CoA + Acetyl-[acyl-carrier protein] (R01624, EC 2.3.1.85). Catalysed by fatty acid synthase, animal type: FASN.
4) Acetyl-[acyl-carrier protein] + Malonyl-[acyl-carrier protein] => Acetoacetyl-[acp]. Reaction R04355 (FASN, OXSM), as in step 1 of reaction sequence 1.

[Further reactions]
  Hexadecanoic acid => Palmitoyl-CoA. ATP + Hexadecanoic acid + CoA <=> AMP + Palmitoyl-CoA + Diphosphate (R01280, EC 6.2.1.3). Catalysed by long-chain-fatty-acid---CoA ligase: ACSL5 (125994901), 125997255, ACSL4 (125999504), ACSL3 (126000969), ACSL1 (126006820), ACSL6 (126027726); long-chain-fatty-acid---CoA ligase: ACSBG1 (126022756).
  Acyl-[acyl-carrier protein] + Malonyl-[acyl-carrier protein] => 3-Oxoacyl-[acyl-carrier protein]. Acyl-[acyl-carrier protein] + Malonyl-[acyl-carrier protein] <=> 3-Oxoacyl-[acyl-carrier protein] + CO2 + Acyl-carrier protein (R02768, EC 2.3.1.179). Catalysed by 3-oxoacyl-[acyl-carrier-protein] synthase II: OXSM.
  3-Oxoacyl-[acyl-carrier protein] <=> (3R)-3-Hydroxyacyl-[acyl-carrier protein]. (3R)-3-Hydroxyacyl-[acyl-carrier protein] + NADP+ <=> 3-Oxoacyl-[acyl-carrier protein] + NADPH + H+ (R02767, EC 1.1.1.-). Catalysed by carbonyl reductase 4 / 3-oxoacyl-[acyl-carrier protein] reductase beta subunit: CBR4.
  (3R)-3-Hydroxyacyl-[acyl-carrier protein] <=> trans-2,3-Dehydroacyl-[acyl-carrier protein]. (3R)-3-Hydroxyacyl-[acyl-carrier protein] <=> trans-2,3-Dehydroacyl-[acyl-carrier protein] + H2O (R10208, EC 4.2.1.-). Catalysed by 3-hydroxyacyl-thioester dehydratase, animal type: HTD2, 126026117.
  trans-2,3-Dehydroacyl-[acyl-carrier protein] <=> Acyl-[acyl-carrier protein]. Acyl-[acyl-carrier protein] + NADP+ <=> trans-2,3-Dehydroacyl-[acyl-carrier protein] + NADPH + H+ (R01404, EC 1.3.1.-). Catalysed by fatty acid synthase, animal type: FASN; mitochondrial enoyl-[acyl-carrier protein] reductase / trans-2-enoyl-CoA reductase: MECR.
  Hexadecanoyl-[acp] + Malonyl-[acyl-carrier protein] => 3-Oxostearoyl-[acp]. Hexadecanoyl-[acp] + Malonyl-[acyl-carrier protein] <=> 3-Oxostearoyl-[acp] + Acyl-carrier protein + CO2 (R07762, EC 2.3.1.179). Catalysed by 3-oxoacyl-[acyl-carrier-protein] synthase II: OXSM.
  Octanoyl-[acp] => Octanoic acid. Octanoyl-[acp] + H2O <=> Acyl-carrier protein + Octanoic acid (R08157, EC 3.1.2.21). Catalysed by medium-chain acyl-[acyl-carrier-protein] hydrolase: OLAH (126014203), 126014204.
  Decanoyl-[acp] => Decanoic acid. Decanoyl-[acp] + H2O <=> Acyl-carrier protein + Decanoic acid (R08158, EC 3.1.2.21). Catalysed by medium-chain acyl-[acyl-carrier-protein] hydrolase: OLAH, 126014204.
  Dodecanoyl-[acyl-carrier protein] => Dodecanoic acid. Dodecanoyl-[acyl-carrier protein] + H2O <=> Acyl-carrier protein + Dodecanoic acid (R04014, EC 3.1.2.21). Catalysed by medium-chain acyl-[acyl-carrier-protein] hydrolase: OLAH, 126014204.
  Tetradecanoyl-[acp] => Tetradecanoic acid. Tetradecanoyl-[acp] + H2O <=> Acyl-carrier protein + Tetradecanoic acid (R08159, EC 3.1.2.14). Catalysed by fatty acid synthase, animal type: FASN.
  Hexadecanoyl-[acp] => Hexadecanoic acid. Hexadecanoyl-[acp] + H2O <=> Acyl-carrier protein + Hexadecanoic acid (R01706, EC 2.3.1.85). Catalysed by fatty acid synthase, animal type: FASN.
  Malonyl-CoA + Acetyl-CoA => Long-chain fatty acid. Acetyl-CoA + n Malonyl-CoA + 2n NADPH + 2n H+ <=> Long-chain fatty acid + n CO2 + 2n NADP+ + (n+1) CoA + n H2O (R05188, EC 2.3.1.85). Catalysed by fatty acid synthase, animal type: FASN.
  Long-chain fatty acid => Long-chain acyl-CoA. ATP + Long-chain fatty acid + CoA <=> AMP + Diphosphate + Long-chain acyl-CoA (R00390, EC 6.2.1.3). Catalysed by long-chain-fatty-acid---CoA ligase: ACSL5, 125997255, ACSL4, ACSL3, ACSL1, ACSL6; long-chain-fatty-acid---CoA ligase: ACSBG1.
  Malonate => Malonyl-CoA. ATP + Malonate + CoA <=> AMP + Diphosphate + Malonyl-CoA (R12300, EC 6.2.1.76, 6.2.1.-). Catalysed by malonyl-CoA/methylmalonyl-CoA synthetase: ACSF3 (126027295).
  Long-chain acyl-[acyl-carrier protein] => Long-chain fatty acid. Long-chain acyl-[acyl-carrier protein] + H2O <=> Acyl-carrier protein + Long-chain fatty acid (R12329, EC 3.1.2.21). Catalysed by medium-chain acyl-[acyl-carrier-protein] hydrolase: OLAH, 126014204.

[Other genes on the map]
  HSD17B8 (125995693): (3R)-3-hydroxyacyl-CoA dehydrogenase isoform X1 [K13370; EC 1.1.1.62, 1.1.1.239]

[Compounds on the reference map, across all species]
Acetyl-CoA; Malonyl-CoA; Palmitoyl-CoA; Acyl-[acyl-carrier protein]; Acyl-carrier protein; Hexadecanoic acid; Malonate; Long-chain fatty acid; 3-Oxoacyl-[acyl-carrier protein]; trans-2,3-Dehydroacyl-[acyl-carrier protein]; (9Z)-Octadecenoic acid; Oleoyl-[acyl-carrier protein]; Malonyl-[acyl-carrier protein]; (3R)-3-Hydroxyacyl-[acyl-carrier protein]; Octadecanoic acid; Decanoic acid; Dodecanoic acid; Long-chain acyl-CoA; Acetyl-[acyl-carrier protein]; Octadecanoyl-[acyl-carrier protein]; cis-Dec-3-enoyl-[acp]; But-2-enoyl-[acyl-carrier protein]; (3R)-3-Hydroxybutanoyl-[acyl-carrier protein]; (3R)-3-Hydroxydecanoyl-[acyl-carrier protein]; (3R)-3-Hydroxyoctanoyl-[acyl-carrier protein]; (3R)-3-Hydroxypalmitoyl-[acyl-carrier protein]; (3R)-3-Hydroxytetradecanoyl-[acyl-carrier protein]; Dodecanoyl-[acyl-carrier protein]; Acetoacetyl-[acp]; Butyryl-[acp]; 3-Oxohexanoyl-[acp]; (3R)-3-Hydroxyhexanoyl-[acyl-carrier protein]; trans-Hex-2-enoyl-[acp]; Hexanoyl-[acp]; 3-Oxooctanoyl-[acp]; trans-Oct-2-enoyl-[acp]; Octanoyl-[acp]; 3-Oxodecanoyl-[acp]; trans-Dec-2-enoyl-[acp]; Decanoyl-[acp]; 3-Oxododecanoyl-[acp]; (3R)-3-Hydroxydodecanoyl-[acyl-carrier protein]; trans-Dodec-2-enoyl-[acp]; 3-Oxotetradecanoyl-[acp]; trans-Tetradec-2-enoyl-[acp]; Tetradecanoyl-[acp]; 3-Oxohexadecanoyl-[acp]; trans-Hexadec-2-enoyl-[acp]; Hexadecanoyl-[acp]; Octanoic acid; Tetradecanoic acid; (9Z)-Hexadecenoic acid; 3-Oxostearoyl-[acp]; (3R)-3-Hydroxyoctadecanoyl-[acyl-carrier protein]; (2E)-Octadecenoyl-[acp]; Hexadecenoyl-[acyl-carrier protein]; Long-chain acyl-[acyl-carrier protein]; n-7 Unsaturated acyl-[acyl-carrier protein]

This pathway is Fatty acid biosynthesis - Suncus etruscus (white-toothed pygmy shrew).
KEGG pathway setr00061
Class: Metabolism > Lipid metabolism

[Modules complete in this genome]
  beta-Oxidation, acyl-CoA synthesis (M00086)
  Fatty acid biosynthesis, initiation (M00082)
  Fatty acid biosynthesis, elongation (M00083)
  Fatty acid biosynthesis in mitochondria, animals (M00873)

[Related pathways]
  Citrate cycle (TCA cycle); Fatty acid elongation; Fatty acid degradation; beta-Alanine metabolism; Glycerolipid metabolism; Glycerophospholipid metabolism; Pyruvate metabolism; Lipoic acid metabolism
